One subsystem of Gut microbiome atlas model msp_0320, a genome-scale metabolic model of unclassified Prevotella (metagenomic species pangenome msp_0320): 18 reactions.
The model file names no subsystems; reactions are grouped by the subsystem or pathway that their identifiers have in BiGG, VMH, KEGG or MetaCyc, so a group may be only a fragment of its pathway.

1. Acetate:CoA ligase (AMP-forming), EC 6.2.1.1
   ATP + CoA + Acetate + H+ → PPi + AMP + Acetyl-CoA  (cytosol)

2. acetyl-CoA:enzyme N6-(dihydrolipoyl)lysine S-acetyltransferase, EC 2.3.1.12
   Acetyl-CoA + Dihydrolipoamide ⇌ CoA + S-Acetyldihydrolipoamide  (cytosol)

3. ATP:oxaloacetate carboxy-lyase (transphosphorylating), EC 4.1.1.49
   ATP + Oxaloacetate + H+ → ADP + CO2 + Phosphoenolpyruvate  (cytosol)

4. ATP:pyruvate O2-phosphotransferase, EC 2.7.1.40
   ADP + Phosphoenolpyruvate → ATP + Pyruvate  (cytosol)

5. pyruvate:thiamin diphosphate acetaldehydetransferase, EC 1.2.4.1, 2.2.1.6, 4.1.1.1
   Pyruvate + TPP + H+ → CO2 + 2-Hydroxyethyl-ThPP  (cytosol)

6. pyruvate:ferredoxin 2-oxidoreductase (CoA-acetylating), EC 1.2.7.1
   CoA + Pyruvate + 2 Oxidizedferredoxin → CO2 + Acetyl-CoA + 2 H+ + 2 Reducedferredoxin  (cytosol)

7. 2-Phospho-D-glycerate hydro-lyase, EC 4.2.1.11
   2-Phospho-D-glycerate ⇌ H2O + Phosphoenolpyruvate  (cytosol)

8. alpha-D-Glucose 1-phosphate 1,6-phosphomutase, EC 5.4.2.2, 5.4.2.5
   Glucose-1-phosphate ⇌ D-glucose-6-phosphate  (cytosol)

9. alpha-D-Glucose 6-phosphate ketol-isomerase, EC 5.1.3.15, 5.3.1.9
   D-glucose-6-phosphate ⇌ beta-D-Glucose 6-phosphate  (cytosol)

10. beta-D-Glucose 6-phosphate ketol-isomerase, EC 5.3.1.9
   beta-D-Glucose 6-phosphate ⇌ D-fructose-6-phosphate  (cytosol)

11. D-Glyceraldehyde-3-phosphate ketol-isomerase, EC 5.3.1.1
   Glyceraldehyde3-phosphate ⇌ Glycerone-phosphate  (cytosol)

12. D-Glyceraldehyde-3-phosphate:NAD+ oxidoreductase(phosphorylating), EC 1.2.1.12, 1.2.1.13, 1.2.1.59
   NAD + Phosphate + Glyceraldehyde3-phosphate ⇌ NADH + 1,3-Bisphospho-D-glycerate  (cytosol)

13. ATP:3-phospho-D-glycerate 1-phosphotransferase, EC 2.7.2.3
   ADP + 1,3-Bisphospho-D-glycerate → ATP + H+ + 3-Phosphoglycerate  (cytosol)

14. 2-Phospho-D-glycerate 2,3-phosphomutase, EC 5.4.2.1, 5.4.2.4
   2-Phospho-D-glycerate ⇌ 3-Phosphoglycerate  (cytosol)

15. alpha-D-Glucose 1-epimerase, EC 5.1.3.3
   D-Glucose ⇌ beta-D-Glucose  (cytosol)

16. ATP:D-glucose 6-phosphotransferase, EC 2.7.1.1, 2.7.1.2
   ATP + beta-D-Glucose → ADP + beta-D-Glucose 6-phosphate  (cytosol)

17. Arbutin 6-phosphate glucohydrolase, EC 3.2.1.86
   H2O + Arbutin-6P → Quinol + beta-D-Glucose 6-phosphate  (cytosol)

18. Salicin 6-phosphate glucohydrolase, EC 3.2.1.86
   H2O + Salicin-6P → beta-D-Glucose 6-phosphate + Saligenin  (cytosol)

Subsystem: Glycolysis / Gluconeogenesis